AGORA2 Clostridioides difficile ERR1204032: Alanine and aspartate metabolism
Organism: Clostridioides difficile ERR1204032
11 reactions and 19 genes.

1. Alanine glyoxylate aminotransferase (irreversible), EC 2.6.1.44
   L-alanine + glyoxylate -> Glycine + Pyruvate  (cytosol)
   Genes: ERR1204032.contigs.RAST.CDS.2809 and unknown gene

2. L-alanine dehydrogenase, EC 1.4.1.1
   L-alanine + Water + Nicotinamide adenine dinucleotide -> proton + Nicotinamide adenine dinucleotide - reduced + Ammonium + Pyruvate  (cytosol)

3. Alanine Racemase, EC 5.1.1.1
   L-alanine <-> D-alanine  (cytosol)
   Genes: ERR1204032.contigs.RAST.CDS.1292 or ERR1204032.contigs.RAST.CDS.3218

4. D-alanine--D-alanine ligase (EC 6.3.2.4)
   2 D-alanine + ATP -> ADP + D-Alanyl-D-alanine + proton + hydrogenphosphate  (cytosol)

5. Argininosuccinate Lyase, EC 4.3.2.1
   N(omega)-(L-Arginino)succinate <-> L-arginine + Fumarate  (cytosol)
   Genes: ERR1204032.contigs.RAST.CDS.3489

6. Argininosuccinate Synthase, EC 6.3.4.5
   L-aspartate + ATP + L-citrulline -> AMP + N(omega)-(L-Arginino)succinate + proton + Diphosphate  (cytosol)
   Genes: ERR1204032.contigs.RAST.CDS.1567

7. Asparagine Synthase (Glutamine-Hydrolysing), EC 6.3.5.4
   L-aspartate + ATP + L-glutamine + Water -> AMP + L-asparagine + L-glutamate + proton + Diphosphate  (cytosol)
   Genes: ERR1204032.contigs.RAST.CDS.786

8. L-Asparagine Amidohydrolase / Cyanoamino Acid Metabolism / Nitrogen Metabolism Ec:3.5.1.1 Ec:3.5.1.38
   L-asparagine + Water -> L-aspartate + Ammonium  (cytosol)
   Genes: ERR1204032.contigs.RAST.CDS.3505

9. asparagine synthetase, EC 6.3.1.1
   L-aspartate + ATP + Ammonium -> AMP + L-asparagine + proton + Diphosphate  (cytosol)
   Genes: ERR1204032.contigs.RAST.CDS.2159

10. L-aspartase, EC 4.3.1.1
   L-aspartate -> Fumarate + Ammonium  (cytosol)

11. Aspartate Transaminase, EC 2.6.1.1
   2-Oxoglutarate + L-aspartate <-> L-glutamate + Oxaloacetate  (cytosol)
   Genes: ERR1204032.contigs.RAST.CDS.3363 or ERR1204032.contigs.RAST.CDS.3473 or ERR1204032.contigs.RAST.CDS.1314 or ERR1204032.contigs.RAST.CDS.2034 or ERR1204032.contigs.RAST.CDS.3764 or ERR1204032.contigs.RAST.CDS.3054 or ERR1204032.contigs.RAST.CDS.2483 or ERR1204032.contigs.RAST.CDS.2514 or ERR1204032.contigs.RAST.CDS.2922 or ERR1204032.contigs.RAST.CDS.380 or ERR1204032.contigs.RAST.CDS.1958